Peptidoglycan recycling in Leisingera methylohalidivorans DSM 14336

Class: Cell wall biogenesis. Proteins placed by automatic annotation (unreviewed entries).

Member: anhydro-N-acetylmuramic acid kinase (EC 2.7.1.170). Genes: anmK (METH_10835, V9VW50)
  1,6-anhydro-N-acetyl-beta-muramate + ATP + H2O = N-acetyl-D-muramate 6-phosphate + ADP + H(+) [RHEA:24952]
